Inorganic Ion Transport and Metabolism in Mycobacterium franklinii CV002
Subsystem of EMBL GEMs Mycobacterium franklinii CV002, a genome-scale metabolic model of Mycobacterium franklinii CV002. It holds 32 reactions and 16 genes.
The model file names no subsystems; reactions are grouped by the subsystem or pathway that their identifiers have in BiGG, VMH, KEGG or MetaCyc, so a group may be only a fragment of its pathway.

1. Cobalt (Co+2) ABC transporter (periplasm)
   ATP [cytosol] + Co2+ [cytosol] + H2O [cytosol] → ADP [cytosol] + H+ [cytosol] + Phosphate [cytosol] + Co2+ [periplasm]
   Genes: WP_078316077.1

2. Cobalt (Co+2) transport out via proton antiport (periplasm)
   Co2+ [cytosol] + H+ [periplasm] → H+ [cytosol] + Co2+ [periplasm]
   Genes: WP_078282056.1

3. Copper (Cu+2) ABC transporter (periplasm), EC 3.6.3.4
   ATP [cytosol] + Cu2+ [cytosol] + H2O [cytosol] → ADP [cytosol] + H+ [cytosol] + Phosphate [cytosol] + Cu2+ [periplasm]
   Genes: WP_078316077.1

4. FMNH2-dependent monooxygenase, EC 1.14.14.5
   Reduced FMN + Isethionic acid + O2 → FMN + Glycolaldehyde + H+ + H2O + Sulfite  (cytosol)
   Genes: BKG76_RS07770

5. FMNH2-dependent monooxygenase (methanesulfonate), EC 1.14.14.5
   Reduced FMN + Methanesulfonate + O2 → Formaldehyde + FMN + H+ + H2O + Sulfite  (cytosol)
   Genes: BKG76_RS07770

6. FMNH2-dependent monooxygenase (ethanesulfonate)
   Ethanesulfonate + Reduced FMN + O2 → Acetaldehyde + FMN + H+ + H2O + Sulfite  (cytosol)
   Genes: BKG76_RS07770

7. FMNH2-dependent monooxygenase (butanesulfonate), EC 1.14.14.5
   Butanesulfonate + Reduced FMN + O2 → Butanal + FMN + H+ + H2O + Sulfite  (cytosol)
   Genes: BKG76_RS07770

8. FMNH2-dependent monooxygenase (sulfoacetate)
   Reduced FMN + O2 + Sulfoacetate → FMN + Glyoxylate + H+ + H2O + Sulfite  (cytosol)
   Genes: BKG76_RS07770

9. Iron (II) transport via ABC system (periplasm)
   ATP [cytosol] + H2O [cytosol] + Fe2+ [periplasm] → ADP [cytosol] + Fe2+ [cytosol] + H+ [cytosol] + Phosphate [cytosol]
   Genes: obgE or WP_078333665.1

10. Iron (II) transport in via proton symport (periplasm)
   Fe2+ [periplasm] + H+ [periplasm] → Fe2+ [cytosol] + H+ [cytosol]
   Genes: WP_078334055.1

11. Enterochelin transport (secretion periplasm)
   Enterochelin [periplasm] + H+ [periplasm] → H+ [cytosol] + Enterochelin [extracellular space]

12. Ferroxidase, EC 1.16.3.1
   4 Fe2+ + 4 H+ + O2 → 4 Fe3+ + 2 H2O  (periplasm)
   Genes: WP_078332976.1

13. Mercury (Hg+2) ABC transporter (periplasm)
   ATP [cytosol] + H2O [cytosol] + Hg2+ [cytosol] → ADP [cytosol] + H+ [cytosol] + Phosphate [cytosol] + Hg2+ [periplasm]
   Genes: WP_078316077.1

14. Magnesium (Mg+2) ABC transporter (ubtake, periplasm), EC 3.6.3.2
   ATP [cytosol] + H2O [cytosol] + Magnesium [periplasm] → ADP [cytosol] + H+ [cytosol] + Magnesium [cytosol] + Phosphate [cytosol]
   Genes: WP_078279938.1 or WP_078335037.1

15. Manganese (Mn+2) transport out via proton antiport (periplasm)
   Mn2+ [cytosol] + H+ [periplasm] → H+ [cytosol] + Mn2+ [periplasm]
   Genes: WP_078282056.1

16. Molybdate transport via ABC system (periplasm), EC 3.6.3.29
   ATP [cytosol] + H2O [cytosol] + Molybdate [periplasm] → ADP [cytosol] + H+ [cytosol] + Molybdate [cytosol] + Phosphate [cytosol]
   Genes: WP_078336313.1 and WP_078336343.1

17. Nitrious oxide transport (diffusion)
   Nitrous oxide [periplasm] ⇌ Nitrous oxide [cytosol]
   Genes: none (spontaneous)

18. Sodium proton antiporter (H:NA is 2) (periplasm)
   Sodium [cytosol] + 2 H+ [periplasm] → 2 H+ [cytosol] + Sodium [periplasm]
   Genes: WP_078334639.1

19. Sodium transport out via proton antiport (cytoplasm to periplasm)
   Sodium [cytosol] + H+ [periplasm] → H+ [cytosol] + Sodium [periplasm]
   Genes: WP_078332690.1 or WP_078333614.1

20. Ammonia reversible transport (periplasm)
   Ammonium [periplasm] ⇌ Ammonium [cytosol]
   Genes: none (spontaneous)

21. O2 transport via diffusion (periplasm)
   O2 [periplasm] ⇌ O2 [cytosol]
   Genes: none (spontaneous)

22. Thiosulfate transport via ABC system (periplasm), EC 3.6.3.25
   ATP [cytosol] + H2O [cytosol] + Thiosulfate [periplasm] → ADP [cytosol] + H+ [cytosol] + Phosphate [cytosol] + Thiosulfate [cytosol]
   Genes: WP_078336313.1 and WP_078336343.1

23. Cadmium (Cd+2) ABC transporter (periplasm), EC 3.6.3.46
   ATP [cytosol] + Cadmium [cytosol] + H2O [cytosol] → ADP [cytosol] + H+ [cytosol] + Phosphate [cytosol] + Cadmium [periplasm]
   Genes: WP_078316077.1

24. Cadmium (+2) transport in via permease (no H+)
   Cadmium [periplasm] → Cadmium [cytosol]

25. Cadmium (Cd+2) transport out via proton antiport (periplasm)
   Cadmium [cytosol] + H+ [periplasm] → H+ [cytosol] + Cadmium [periplasm]
   Genes: WP_078282056.1

26. Potassium transport in via proton symport (periplasm)
   H+ [periplasm] + Potassium [periplasm] → H+ [cytosol] + Potassium [cytosol]
   Genes: BKG76_RS17715 or WP_078333959.1

27. Potassium transport out via proton antiport (periplasm)
   Potassium [cytosol] + H+ [periplasm] → H+ [cytosol] + Potassium [periplasm]
   Genes: WP_078332690.1

28. Nickle (Ni+2) ABC transporter (periplasm), EC 3.6.3.24
   ATP [cytosol] + H2O [cytosol] + Nickel [cytosol] → ADP [cytosol] + H+ [cytosol] + Phosphate [cytosol] + Nickel [periplasm]
   Genes: WP_078316077.1

29. Nickel transport via ABC system (uptake, periplasm), EC 3.6.3.24
   ATP [cytosol] + H2O [cytosol] + Nickel [periplasm] → ADP [cytosol] + H+ [cytosol] + Nickel [cytosol] + Phosphate [cytosol]
   Genes: WP_078335037.1

30. Nickle (Ni+2) transport out via proton antiport (periplasm)
   Nickel [cytosol] + H+ [periplasm] → H+ [cytosol] + Nickel [periplasm]
   Genes: WP_078282056.1

31. Zinc (Zn+2) ABC transporter, efflux (periplasm), EC 3.6.3.5
   ATP [cytosol] + H2O [cytosol] + Zinc [cytosol] → ADP [cytosol] + H+ [cytosol] + Phosphate [cytosol] + Zinc [periplasm]
   Genes: WP_078316077.1

32. Zinc transport in via permease (no H+)
   Zinc [periplasm] → Zinc [cytosol]